Glycolate biosynthesis in Xanthomonas cerealis pv. cerealis

Class: Organic acid metabolism. Proteins placed by automatic annotation (unreviewed entries).

Sub-pathway: glycolate from 2-phosphoglycolate
Step 1 of 1: phosphoglycolate phosphatase (EC 3.1.3.18). Genes: E4A48_09995 (A0A514ED42), gph (E4A48_14335, A0A514EFC2)
  2-phosphoglycolate + H2O = glycolate + phosphate [RHEA:14369]
